D-tagatose 6-phosphate degradation in Aerococcus viridans

Class: Carbohydrate metabolism. Proteins placed by automatic annotation (unreviewed entries).

Sub-pathway: D-glyceraldehyde 3-phosphate and glycerone phosphate from D-tagatose 6-phosphate
Step 1 of 2: tagatose-6-phosphate kinase (EC 2.7.1.144). Genes: CJ191_08055 (A0A2N6UCC2), pfkB (CJ191_07010, A0A2N6UCX0), lacC (CJ191_02670, A0A2N6UF87)
  D-tagatofuranose 6-phosphate + ATP = D-tagatofuranose 1,6-bisphosphate + ADP + H(+) [RHEA:12420]
Step 2 of 2: tagatose-bisphosphate aldolase (EC 4.1.2.40). Genes: lacD (CJ191_02655, A0A2N6UFC4)
  D-tagatofuranose 1,6-bisphosphate = D-glyceraldehyde 3-phosphate + dihydroxyacetone phosphate [RHEA:22948]
